TCA cycle, glyoxylate bypass in Marinobacterium aestuarii ST58-10

Genome GCF_001651805.1 (Gammaproteobacteria); 2 of 2 orthologous groups present.

- AceA, Isocitrate lyase (COG2224; EC 4.1.3.1): A8C75_RS16080 (WP_067384692.1, 531 aa)
  D-threo-isocitrate = glyoxylate + succinate
- AceB, Malate synthase (COG2225; EC 2.3.3.9): A8C75_RS01825 (WP_067377285.1, 726 aa), A8C75_RS12410 (WP_067382727.1, 730 aa)
  glyoxylate + acetyl-CoA + H2O = (S)-malate + CoA + H(+)
